Histidine metabolism - Candidatus Nitrosoglobus terrae
KEGG pathway ntt00340
Organism: Candidatus Nitrosoglobus terrae (Prokaryotes > Bacteria > other Gammaproteobacteria > Nitrosoglobus)
Genes are placed on KEGG's reference pathway by orthology. The organism may not use every step.
Class: Metabolism > Amino acid metabolism

Histidine biosynthesis, PRPP => histidine (module M00026, complete in this genome)
Step 1: 5-Phospho-alpha-D-ribose 1-diphosphate <=> 1-(5-Phospho-D-ribosyl)-ATP. 1-(5-Phospho-D-ribosyl)-ATP + Diphosphate <=> ATP + 5-Phospho-alpha-D-ribose 1-diphosphate (R01071, EC 2.4.2.17). Catalysed by ATP phosphoribosyltransferase: TAO_1608; ATP phosphoribosyltransferase regulatory subunit: TAO_1672.
Step 2: 1-(5-Phospho-D-ribosyl)-ATP => Phosphoribosyl-AMP. 1-(5-Phospho-D-ribosyl)-ATP + H2O <=> Phosphoribosyl-AMP + Diphosphate (R04035, EC 3.6.1.31). Catalysed by phosphoribosyl-ATP pyrophosphohydrolase: TAO_0037.
Step 3: Phosphoribosyl-AMP => 5-(5-Phospho-D-ribosylaminoformimino)-1-(5-phosphoribosyl)-imidazole-4-carboxamide. Phosphoribosyl-AMP + H2O <=> 5-(5-Phospho-D-ribosylaminoformimino)-1-(5-phosphoribosyl)-imidazole-4-carboxamide (R04037, EC 3.5.4.19). Catalysed by phosphoribosyl-AMP cyclohydrolase: TAO_0038.
Step 4: 5-(5-Phospho-D-ribosylaminoformimino)-1-(5-phosphoribosyl)-imidazole-4-carboxamide <=> N-(5'-Phospho-D-1'-ribulosylformimino)-5-amino-1-(5''-phospho-D-ribosyl)-4-imidazolecarboxamide (R04640, EC 5.3.1.16). Catalysed by phosphoribosylformimino-5-aminoimidazole carboxamide ribotide isomerase: TAO_0040, TAO_1756.
Step 5: N-(5'-Phospho-D-1'-ribulosylformimino)-5-amino-1-(5''-phospho-D-ribosyl)-4-imidazolecarboxamide => D-erythro-1-(Imidazol-4-yl)glycerol 3-phosphate. N-(5'-Phospho-D-1'-ribulosylformimino)-5-amino-1-(5''-phospho-D-ribosyl)-4-imidazolecarboxamide + L-Glutamine <=> D-erythro-1-(Imidazol-4-yl)glycerol 3-phosphate + 1-(5'-Phosphoribosyl)-5-amino-4-imidazolecarboxamide + L-Glutamate (R04558, EC 4.3.2.10). Catalysed by imidazole glycerol-phosphate synthase subunit HisF: TAO_0039; imidazole glycerol-phosphate synthase subunit HisH: TAO_0041.
Step 6: D-erythro-1-(Imidazol-4-yl)glycerol 3-phosphate => 3-(Imidazol-4-yl)-2-oxopropyl phosphate. D-erythro-1-(Imidazol-4-yl)glycerol 3-phosphate <=> 3-(Imidazol-4-yl)-2-oxopropyl phosphate + H2O (R03457, EC 4.2.1.19). Catalysed by imidazoleglycerol-phosphate dehydratase: TAO_0042.
Step 7: 3-(Imidazol-4-yl)-2-oxopropyl phosphate <=> L-Histidinol phosphate. L-Histidinol phosphate + 2-Oxoglutarate <=> 3-(Imidazol-4-yl)-2-oxopropyl phosphate + L-Glutamate (R03243, EC 2.6.1.9). Catalysed by histidinol-phosphate aminotransferase: TAO_0867, TAO_1606.
Step 8: L-Histidinol phosphate => L-Histidinol. L-Histidinol phosphate + H2O <=> L-Histidinol + Orthophosphate (R03013, EC 3.1.3.15). Catalysed by histidinol-phosphatase: TAO_1584.
Step 9: L-Histidinol => L-Histidinal. L-Histidinol + NAD+ <=> L-Histidinal + NADH + H+ (R03012, EC 1.1.1.23). Catalysed by histidinol dehydrogenase: TAO_1607.
Step 10: L-Histidinal => L-Histidine. L-Histidinal + H2O + NAD+ <=> L-Histidine + NADH + H+ (R01163, EC 1.1.1.23). Catalysed by histidinol dehydrogenase: TAO_1607.

Further reactions
* L-Glutamate + L-Cysteine => gamma-L-Glutamyl-L-cysteine. ATP + L-Glutamate + L-Cysteine <=> ADP + Orthophosphate + gamma-L-Glutamyl-L-cysteine (R00894, EC 6.3.2.2). Catalysed by glutamate---cysteine ligase: TAO_0967.
* L-Histidine => Hercynine. L-Histidine + 3 S-Adenosyl-L-methionine + H+ <=> Hercynine + 3 S-Adenosyl-L-homocysteine (R01169, EC 2.1.1.44). Catalysed by L-histidine Nalpha-methyltransferase: TAO_0734.

Modules complete in this genome
* Histidine biosynthesis, PRPP => histidine (M00026)
